A KEGG organism pathway
Organism: Limosilactobacillus reuteri SD2112 (Prokaryotes > Bacteria > Bacilli > Limosilactobacillus)
Genes are placed on KEGG's reference pathway by orthology. The organism may not use every step.

Reaction sequence 1
Step 1: Acetyl-CoA <=> Acetyl phosphate. Acetyl-CoA + Orthophosphate <=> CoA + Acetyl phosphate (R00230, EC 2.3.1.8). Catalysed by phosphate acetyltransferase: pta (HMPREF0538_21618).
Step 2: Acetyl phosphate <=> Acetate. ATP + Acetate <=> ADP + Acetyl phosphate (R00315, EC 2.7.2.1). Catalysed by acetate kinase: ackA (HMPREF0538_20919), ackA (HMPREF0538_21790).

The pathway described above: Taurine and hypotaurine metabolism - Limosilactobacillus reuteri SD2112
KEGG pathway lru00430
Class: Metabolism > Metabolism of other amino acids

Modules complete in this genome
  Phosphate acetyltransferase-acetate kinase pathway, acetyl-CoA => acetate (M00579)
